Riboflavin biosynthesis in Candidatus Pantoea varia

Class: Cofactor biosynthesis. Proteins placed by automatic annotation (unreviewed entries).

Sub-pathway: 2-hydroxy-3-oxobutyl phosphate from D-ribulose 5-phosphate
Step 1 of 1: 3,4-dihydroxy-2-butanone-4-phosphate synthase (EC 4.1.99.12). Genes: ribB (SAMN05428971_3594, A0A1I5G6P6)
  D-ribulose 5-phosphate = (2S)-2-hydroxy-3-oxobutyl phosphate + formate + H(+) [RHEA:18457]

Sub-pathway: 5-amino-6-(D-ribitylamino)uracil from GTP
Step 1 of 4: GTP cyclohydrolase II (EC 3.5.4.25). Genes: ribA (SAMN05428971_0919, A0A1I4XXU8)
  GTP + 4 H2O = 2,5-diamino-6-hydroxy-4-(5-phosphoribosylamino)-pyrimidine + formate + 2 phosphate + 3 H(+) [RHEA:23704]
Step 2 of 4: diaminohydroxyphosphoribosylaminopyrimidine deaminase (EC 3.5.4.26); 5-amino-6-(5-phosphoribosylamino)uracil reductase (EC 1.1.1.193). Genes: SAMN05428971_2076 (A0A1I5AKB2)
  2,5-diamino-6-hydroxy-4-(5-phosphoribosylamino)-pyrimidine + H2O + H(+) = 5-amino-6-(5-phospho-D-ribosylamino)uracil + NH4(+) [RHEA:21868]
  5-amino-6-(5-phospho-D-ribitylamino)uracil + NADP(+) = 5-amino-6-(5-phospho-D-ribosylamino)uracil + NADPH + H(+) [RHEA:17845]

Sub-pathway: riboflavin from 2-hydroxy-3-oxobutyl phosphate and 5-amino-6-(D-ribitylamino)uracil
Step 1 of 2: 6,7-dimethyl-8-ribityllumazine synthase (EC 2.5.1.78). Genes: ribH (SAMN05428971_2075, A0A1I5AKE2), ribH (SAMN05428971_3230, A0A1I5F2L8)
  (2S)-2-hydroxy-3-oxobutyl phosphate + 5-amino-6-(D-ribitylamino)uracil = 6,7-dimethyl-8-(1-D-ribityl)lumazine + phosphate + 2 H2O + H(+) [RHEA:26152]
Step 2 of 2: riboflavin synthase (EC 2.5.1.9). Genes: SAMN05428971_1271 (A0A1I4YNA1)
  2 6,7-dimethyl-8-(1-D-ribityl)lumazine + H(+) = 5-amino-6-(D-ribitylamino)uracil + riboflavin [RHEA:20772]
